RNA biosynthesis > transcriptional regulation > C2C2 transcription factor superfamily > GATA trancription factor families
Daucus carota, MapMan bin assignment (PLAZA 5.0)

Identifier: 15.5.1.3
Parent bin: RNA biosynthesis > transcriptional regulation > C2C2 transcription factor superfamily
Child terms with annotated genes: RNA biosynthesis > transcriptional regulation > C2C2 transcription factor superfamily > GATA trancription factor families > transcription factor (A/B-GATA) (23); RNA biosynthesis > transcriptional regulation > C2C2 transcription factor superfamily > GATA trancription factor families > transcription factor (C-GATA) (3); RNA biosynthesis > transcriptional regulation > C2C2 transcription factor superfamily > GATA trancription factor families > transcription factor (D-GATA) (3)

RNA biosynthesis > transcriptional regulation > C2C2 transcription factor superfamily > GATA trancription factor families > transcription factor (A/B-GATA) (23):
- DCAR_005777
- DCAR_032241
- DCAR_015528
- DCAR_009674
- DCAR_017331
- DCAR_018802
- DCAR_004466
- DCAR_004426
- DCAR_022745
- DCAR_022910
- DCAR_000755
- DCAR_002499
- DCAR_025986
- DCAR_027367
- DCAR_019883
- DCAR_016866
- DCAR_011976
- DCAR_027021
- DCAR_025944
- DCAR_016194
- DCAR_030484
- DCAR_006433
- DCAR_030778

RNA biosynthesis > transcriptional regulation > C2C2 transcription factor superfamily > GATA trancription factor families > transcription factor (C-GATA) (3):
DCAR_009553, DCAR_021905, DCAR_012851

RNA biosynthesis > transcriptional regulation > C2C2 transcription factor superfamily > GATA trancription factor families > transcription factor (D-GATA) (3):
- DCAR_000653
- DCAR_004591
- DCAR_008333
